AGORA2 Atopobium vaginae CMW7778A: Glycolysis/gluconeogenesis
Organism: Atopobium vaginae CMW7778A
17 reactions and 18 genes.

1. alcohol dehydrogenase (ethanol) (ALCD2x), EC 1.1.1.1, 1.1.1.71
   Ethanol + Nicotinamide adenine dinucleotide <-> Acetaldehyde + proton + Nicotinamide adenine dinucleotide - reduced  (cytosol)
   Genes: HMPREF3232_RS02695
   Rhea 25293; KEGG R00754; MetaNetX MNXR95725

2. Enolase (ENO), EC 4.2.1.11
   D-Glycerate 2-phosphate <-> Water + Phosphoenolpyruvate  (cytosol)
   Genes: HMPREF3232_RS01520
   Rhea 10167; KEGG R00658; MetaNetX MNXR97932

3. Pyruvate Kinase (PYK), EC 2.7.1.40
   ADP + proton + Phosphoenolpyruvate -> ATP + Pyruvate  (cytosol)
   Genes: HMPREF3232_RS03510
   Rhea 18160; KEGG R00200; MetaNetX MNXR103371

4. Pyruvate,phosphate dikinase. (PPDK), EC 2.7.9.1
   ATP + hydrogenphosphate + Pyruvate -> AMP + proton + Phosphoenolpyruvate + Diphosphate  (cytosol)
   Genes: HMPREF3232_RS00635
   MetaNetX MNXR4389

5. fructose-1-phosphate kinase (FRUK), EC 2.7.1.56
   ATP + D-Fructose 1-phosphate -> ADP + D-Fructose 1,6-bisphosphate + proton  (cytosol)
   Genes: HMPREF3232_RS03620 and HMPREF3232_RS02860
   MetaNetX MNXR2301

6. Fructose-Bisphosphate Aldolase (FBA), EC 4.1.2.13
   D-Fructose 1,6-bisphosphate <-> Dihydroxyacetone phosphate + Glyceraldehyde 3-phosphate  (cytosol)
   Genes: HMPREF3232_RS03810 or HMPREF3232_RS00080 or HMPREF3232_RS03585
   Rhea 14732; KEGG R01068; MetaNetX MNXR99459

7. Triose-Phosphate Isomerase (TPI), EC 5.3.1.1
   Dihydroxyacetone phosphate <-> Glyceraldehyde 3-phosphate  (cytosol)
   Genes: HMPREF3232_RS03610 or HMPREF3232_RS01370
   KEGG R01015; MetaNetX MNXR104918

8. Glyceraldehyde-3-Phosphate Dehydrogenase (GAPD), EC 1.2.1.12, 1.2.1.59
   Glyceraldehyde 3-phosphate + Nicotinamide adenine dinucleotide + hydrogenphosphate <-> 3-Phospho-D-glyceroyl phosphate + proton + Nicotinamide adenine dinucleotide - reduced  (cytosol)
   Genes: HMPREF3232_RS01380
   Rhea 10303; KEGG R01061; MetaNetX MNXR100040

9. Phosphoglycerate Kinase (PGK), EC 2.7.2.3
   3-Phospho-D-glycerate + ATP <-> 3-Phospho-D-glyceroyl phosphate + ADP  (cytosol)
   Genes: HMPREF3232_RS01375
   Rhea 14804; KEGG R01512; MetaNetX MNXR102538

10. Glucose-1-phosphatase (G1PP), EC 3.1.3.10
   D-Glucose 1-phosphate + Water <-> D-glucose + hydrogenphosphate  (cytosol)
   MetaNetX MNXR93648

11. aldose 1-epimerase (glucose), reversible (GALM1r), EC 5.1.3.3
   beta D-glucose <-> D-glucose  (cytosol)
   Genes: HMPREF3232_RS04900
   MetaNetX MNXR93728

12. alpha-D-Glucose 6-phosphate ketol-isomerase (G6PI), EC 5.3.1.9
   D-Glucose 6-phosphate <-> beta-D-glucose 6-phosphate  (cytosol)
   Genes: HMPREF3232_RS06305
   MetaNetX MNXR69084

13. beta-D-Glucose 6-phosphate ketol-isomerase (G6PI3), EC 5.3.1.9
   beta-D-glucose 6-phosphate <-> D-Fructose 6-phosphate  (cytosol)
   Genes: HMPREF3232_RS06305
   MetaNetX MNXR82946

14. Glucose-6-Phosphate Isomerase (PGI), EC 5.3.1.9
   D-Glucose 6-phosphate <-> D-Fructose 6-phosphate  (cytosol)
   Genes: HMPREF3232_RS06305
   MetaNetX MNXR102535

15. glucose-1-phosphate adenylyltransferase (GLGC), EC 2.7.7.27
   ATP + D-Glucose 1-phosphate + proton -> ADP alpha-D-glucoside(2-) + Diphosphate  (cytosol)
   Genes: HMPREF3232_RS06405 and HMPREF3232_RS06400
   MetaNetX MNXR33815

16. Phosphofructokinase (PFK_2), EC 2.7.1.11
   ATP + D-Tagatose 6-phosphate -> ADP + proton + D-Tagatose 1,6-biphosphate  (cytosol)
   Genes: HMPREF3232_RS02860 and HMPREF3232_RS03620
   MetaNetX MNXR4173

17. Phosphoglycerate Mutase (PGM), EC 5.4.2.1, 5.4.2.11, 5.4.2.12
   D-Glycerate 2-phosphate <-> 3-Phospho-D-glycerate  (cytosol)
   Genes: HMPREF3232_RS04870
   Rhea 15904; KEGG R01518; MetaNetX MNXR102547

Genes: HMPREF3232_RS02695, HMPREF3232_RS01520, HMPREF3232_RS03810, HMPREF3232_RS00080, HMPREF3232_RS03585, HMPREF3232_RS03620, HMPREF3232_RS02860, HMPREF3232_RS06305, HMPREF3232_RS04900, HMPREF3232_RS01380, HMPREF3232_RS06405, HMPREF3232_RS06400, HMPREF3232_RS01375, HMPREF3232_RS04870, HMPREF3232_RS00635, HMPREF3232_RS03510, HMPREF3232_RS03610, HMPREF3232_RS01370